Pyrimidine metabolism - Porphyromonas sp. oral taxon 275
KEGG pathway porp00240
Organism: Porphyromonas sp. oral taxon 275 (Prokaryotes > Bacteria > Bacteroidota > Porphyromonas)
Genes are placed on KEGG's reference pathway by orthology. The organism may not use every step.
Class: Metabolism > Nucleotide metabolism

De novo pyrimidine biosynthesis, glutamine (+ PRPP) => UMP (module M00051, complete in this genome):
1) L-Glutamine => Carbamoyl phosphate. 2 ATP + L-Glutamine + HCO3- + H2O <=> 2 ADP + Orthophosphate + L-Glutamate + Carbamoyl phosphate (R00575, EC 6.3.5.5). Catalysed by carbamoyl-phosphate synthase large subunit: carB (J4862_03465); carbamoyl-phosphate synthase small subunit: carA (J4862_03470).
2) Carbamoyl phosphate => N-Carbamoyl-L-aspartate. Carbamoyl phosphate + L-Aspartate <=> Orthophosphate + N-Carbamoyl-L-aspartate (R01397, EC 2.1.3.2). Catalysed by aspartate carbamoyltransferase catalytic subunit: pyrB (J4862_06330); aspartate carbamoyltransferase regulatory subunit: J4862_06335.
3) N-Carbamoyl-L-aspartate <=> (S)-Dihydroorotate. (S)-Dihydroorotate + H2O <=> N-Carbamoyl-L-aspartate (R01993, EC 3.5.2.3). Catalysed by dihydroorotase: J4862_03870.
4) (S)-Dihydroorotate <=> Orotate. (S)-Dihydroorotate + Fumarate <=> Orotate + Succinate (R01867, EC 1.3.98.1). Catalysed by dihydroorotate dehydrogenase (fumarate): J4862_08105. Alternatively: (S)-Dihydroorotate + NAD+ <=> Orotate + H+ + NADH (R01869, EC 1.3.1.14). Catalysed by dihydroorotate dehydrogenase electron transfer subunit: J4862_03730; dihydroorotate dehydrogenase (NAD+) catalytic subunit: J4862_03725.
5) Orotate + 5-Phospho-alpha-D-ribose 1-diphosphate <=> Orotidine 5'-phosphate. Orotidine 5'-phosphate + Diphosphate <=> Orotate + 5-Phospho-alpha-D-ribose 1-diphosphate (R01870, EC 2.4.2.10). Catalysed by orotate phosphoribosyltransferase: J4862_03505.
6) Orotidine 5'-phosphate => UMP. Orotidine 5'-phosphate <=> UMP + CO2 (R00965, EC 4.1.1.23). Catalysed by orotidine-5'-phosphate decarboxylase: pyrF (J4862_01395).

Pyrimidine ribonucleotide biosynthesis, UMP => UDP/UTP,CDP/CTP (module M00052, partly present):
1) UMP <=> UDP. ATP + UMP <=> ADP + UDP (R00158, EC 2.7.4.22). Catalysed by uridylate kinase: J4862_02560.
2) UDP <=> UTP. Reaction R00156. No gene is listed for this step.
3) UTP => CTP. ATP + UTP + Ammonia <=> ADP + Orthophosphate + CTP (R00571, EC 6.3.4.2). Catalysed by CTP synthase: J4862_01265. Alternatively: ATP + UTP + L-Glutamine + H2O <=> ADP + Orthophosphate + CTP + L-Glutamate (R00573, EC 6.3.4.2). Catalysed by CTP synthase: J4862_01265.
4) CTP <=> CDP. Reaction R00570. No gene is listed for this step.

Further reactions:
UDP => dUDP. dUDP + Thioredoxin disulfide + H2O <=> Thioredoxin + UDP (R02018, EC 1.17.4.1). Catalysed by ribonucleoside-diphosphate reductase alpha chain: J4862_03710.
dUTP => dUMP. dUTP + H2O <=> dUMP + Diphosphate (R02100, EC 3.6.1.23). Catalysed by dUTP diphosphatase: dut (J4862_03160).
dUMP => dTMP. dUMP + 5,10-Methylenetetrahydrofolate <=> Dihydrofolate + dTMP (R02101, EC 2.1.1.45). Catalysed by thymidylate synthase: J4862_05695.
Uracil => UMP. UMP + Diphosphate <=> Uracil + 5-Phospho-alpha-D-ribose 1-diphosphate (R00966, EC 2.4.2.9). Catalysed by uracil phosphoribosyltransferase: upp (J4862_02940).
UMP => Uridine. UMP + H2O <=> Uridine + Orthophosphate (R00963, EC 3.1.3.5). Catalysed by 5'/3'-nucleotidase: surE (J4862_08140).
Uridine => UMP. ATP + Uridine <=> ADP + UMP (R00964, EC 2.7.1.48). Catalysed by uridine kinase: udk (J4862_02755).
Uridine => UMP. UTP + Uridine <=> UDP + UMP (R00967). Catalysed by uridine kinase: udk.
Uridine => UMP. GTP + Uridine <=> GDP + UMP (R00968, EC 2.7.1.48). Catalysed by uridine kinase: udk.
Uridine => UMP. ITP + Uridine <=> IDP + UMP (R00970). Catalysed by uridine kinase: udk.
Uridine <=> Uracil. Uridine + Orthophosphate <=> Uracil + alpha-D-Ribose 1-phosphate (R01876, EC 2.4.2.3). Catalysed by uridine phosphorylase: J4862_01415.
Uridine => UMP. dGTP + Uridine <=> dGDP + UMP (R01880). Catalysed by uridine kinase: udk.
Uridine => UMP. dTTP + Uridine <=> dTDP + UMP (R02097). Catalysed by uridine kinase: udk.
Uridine => UMP. dCTP + Uridine <=> dCDP + UMP (R02327). Catalysed by uridine kinase: udk.
Uridine => UMP. dUTP + Uridine <=> dUDP + UMP (R02332). Catalysed by uridine kinase: udk.
dUMP => Deoxyuridine. dUMP + H2O <=> Deoxyuridine + Orthophosphate (R02102, EC 3.1.3.5). Catalysed by 5'/3'-nucleotidase: surE.
Deoxyuridine => dUMP. ATP + Deoxyuridine <=> ADP + dUMP (R02099, EC 2.7.1.21). Catalysed by thymidine kinase: J4862_02790.
Deoxyuridine <=> Uracil. Deoxyuridine + Orthophosphate <=> Uracil + 2-Deoxy-D-ribose 1-phosphate (R02484, EC 2.4.2.3). Catalysed by uridine phosphorylase: J4862_01415.
dTMP => Thymidine. dTMP + H2O <=> Thymidine + Orthophosphate (R01569, EC 3.1.3.5). Catalysed by 5'/3'-nucleotidase: surE.
Thymidine => dTMP. ATP + Thymidine <=> ADP + dTMP (R01567, EC 2.7.1.21). Catalysed by thymidine kinase: J4862_02790.
dTTP => dTMP. dTTP + H2O <=> dTMP + Diphosphate (R11323, EC 3.6.1.-). Catalysed by nucleoside triphosphate pyrophosphatase: maf (J4862_06380).
UTP => UMP. UTP + H2O <=> UMP + Diphosphate (R00662, EC 3.6.1.-). Catalysed by nucleoside triphosphate pyrophosphatase: maf.
CTP => CMP. CTP + H2O <=> CMP + Diphosphate (R00515, EC 3.6.1.-). Catalysed by nucleoside triphosphate pyrophosphatase: maf.
Cytidine => CMP. ATP + Cytidine <=> ADP + CMP (R00513, EC 2.7.1.48). Catalysed by uridine kinase: udk.
CMP => Cytidine. CMP + H2O <=> Cytidine + Orthophosphate (R00511, EC 3.1.3.5). Catalysed by 5'/3'-nucleotidase: surE.
Cytidine => CMP. UTP + Cytidine <=> UDP + CMP (R00516). Catalysed by uridine kinase: udk.
CMP <=> CDP. ATP + CMP <=> ADP + CDP (R00512, EC 2.7.4.25). Catalysed by CMP/dCMP kinase: J4862_04420.
CDP => dCDP. dCDP + Thioredoxin disulfide + H2O <=> Thioredoxin + CDP (R02024, EC 1.17.4.1). Catalysed by ribonucleoside-diphosphate reductase alpha chain: J4862_03710.
dCMP => dUMP. dCMP + H2O <=> dUMP + Ammonia (R01663, EC 3.5.4.12). Catalysed by dCMP deaminase: J4862_04160.
dCMP => Deoxycytidine. dCMP + H2O <=> Deoxycytidine + Orthophosphate (R01664, EC 3.1.3.5). Catalysed by 5'/3'-nucleotidase: surE.
dCMP <=> dCDP. ATP + dCMP <=> ADP + dCDP (R01665, EC 2.7.4.25). Catalysed by CMP/dCMP kinase: J4862_04420.
Deoxycytidine => Deoxyuridine. Deoxycytidine + H2O <=> Deoxyuridine + Ammonia (R02485, EC 3.5.4.5). Catalysed by cytidine deaminase: cdd (J4862_03740).
Cytidine => CMP. GTP + Cytidine <=> GDP + CMP (R00517, EC 2.7.1.48). Catalysed by uridine kinase: udk.
Cytidine => CMP. dATP + Cytidine <=> dADP + CMP (R01548). Catalysed by uridine kinase: udk.
Cytidine => Uridine. Cytidine + H2O <=> Uridine + Ammonia (R01878, EC 3.5.4.5). Catalysed by cytidine deaminase: cdd.
Cytidine => CMP. dGTP + Cytidine <=> dGDP + CMP (R02091). Catalysed by uridine kinase: udk.
Cytidine => CMP. dCTP + Cytidine <=> dCDP + CMP (R02371). Catalysed by uridine kinase: udk.
Cytidine => CMP. dUTP + Cytidine <=> dUDP + CMP (R02372). Catalysed by uridine kinase: udk.
2',3'-Cyclic UMP => 3'-UMP. 2',3'-Cyclic UMP + H2O <=> 3'-UMP (R03538, EC 3.1.4.16). Catalysed by 2',3'-cyclic-nucleotide 2'-phosphodiesterase / 3'-nucleotidase: J4862_07030.
3'-UMP => Uridine. 3'-UMP + H2O <=> Uridine + Orthophosphate (R01877, EC 3.1.3.6). Catalysed by 2',3'-cyclic-nucleotide 2'-phosphodiesterase / 3'-nucleotidase: J4862_07030; 5'/3'-nucleotidase: surE.
2',3'-Cyclic CMP => 3'-CMP. 2',3'-Cyclic CMP + H2O <=> 3'-CMP (R03929, EC 3.1.4.16). Catalysed by 2',3'-cyclic-nucleotide 2'-phosphodiesterase / 3'-nucleotidase: J4862_07030.
3'-CMP => Cytidine. 3'-CMP + H2O <=> Cytidine + Orthophosphate (R02370, EC 3.1.3.6). Catalysed by 2',3'-cyclic-nucleotide 2'-phosphodiesterase / 3'-nucleotidase: J4862_07030; 5'/3'-nucleotidase: surE.

Modules complete in this genome:
De novo pyrimidine biosynthesis, glutamine (+ PRPP) => UMP (M00051)
